One subsystem of 1777.3 (emmamglass/ProbioticsAndWomensHealth), a genome-scale metabolic model of Mycobacterium gastri: 29 reactions and 73 genes.
The model file names no subsystems; reactions are grouped by the subsystem or pathway that their identifiers have in BiGG, VMH, KEGG or MetaCyc, so a group may be only a fragment of its pathway.
Gene identifiers with a prefix, such as thep:DYI95_006290, appear to be sequence matches in KEGG and can belong to other species.

- 2dmmq7 + S-Adenosyl-L-methionine ⇌ mql7 + S-Adenosyl-homocysteine + H+ in the cytosol. S-Adenosyl-L-Methione:Demethylmenaquinone Methyltransferase (EC 2.1.1.163), encoded by thep:DYI95_006290 or kit:CFP65_4471 or mchi:AN480_12895 or now:GBF35_28745 or noz:DMB37_36850 or rjg:CCGE525_02320 or mac:MA_4347 or mkn:MKAN_18830 or tni:TVNIR_2848 or plw:D5F53_33050 or mma:MM_2308 or dein:DAAJ005_08940 or mma:MM_2332 or metm:MSMTP_2104 or rhb:NY08_4818 or lyd:D7I47_09510 or cfl:Cfla_3576 or mba:Mbar_A0008.
- S-Adenosyl-L-methionine + 2-Polyprenyl-6-methoxy-1,4-benzoquinone ⇌ 2-Polyprenyl-3-methyl-6-methoxy-1,4-benzoquinone + S-Adenosyl-homocysteine + H+ in the cytosol. R08774 (EC 2.1.1.201), encoded by thep:DYI95_006290 or kit:CFP65_4471 or mchi:AN480_12895 or now:GBF35_28745 or noz:DMB37_36850 or rjg:CCGE525_02320 or mac:MA_4347 or mkn:MKAN_18830 or tni:TVNIR_2848 or plw:D5F53_33050 or mma:MM_2308 or dein:DAAJ005_08940 or mma:MM_2332 or metm:MSMTP_2104 or rhb:NY08_4818 or lyd:D7I47_09510 or cfl:Cfla_3576 or mba:Mbar_A0008.
- Demethylmenaquinol + S-Adenosyl-L-methionine ⇌ Menaquinol + S-Adenosyl-homocysteine + H+ in the cytosol. S-adenosyl-L-methione:demethylmenaquinol methyltransferase (EC 2.1.1.163), encoded by thep:DYI95_006290 or kit:CFP65_4471 or mchi:AN480_12895 or now:GBF35_28745 or noz:DMB37_36850 or rjg:CCGE525_02320 or mac:MA_4347 or mkn:MKAN_18830 or tni:TVNIR_2848 or plw:D5F53_33050 or mma:MM_2308 or dein:DAAJ005_08940 or mma:MM_2332 or metm:MSMTP_2104 or rhb:NY08_4818 or lyd:D7I47_09510 or cfl:Cfla_3576 or mba:Mbar_A0008.
- 2-Octaprenyl-3-methyl-5-hydroxy-6-methoxy-1,4-benzoquinone + S-Adenosyl-L-methionine ⇌ Ubiquinone-8 + S-Adenosyl-homocysteine + 3 H+ in the cytosol. R05614 (EC 2.1.1.64), encoded by pkt:AT984_13135 or azq:G3580_06810 or pmes:FX988_00825 or cid:P73_1401 or alt:ambt_19810 or ipa:Isop_1577 or rbs:RHODOSMS8_02987 or azz:DEW08_20660 or hyr:BSY239_1124 or opr:Ocepr_0155 or dma:DMR_39330 or alus:STSP2_02824 or metu:GNH96_12200 or mkn:MKAN_08760 or led:BBK82_28055 or brad:BF49_6552 or phz:CHX26_09895.
- 2-Octaprenyl-6-hydroxyphenol + S-Adenosyl-L-methionine ⇌ 2-Octaprenyl-6-methoxyphenol + S-Adenosyl-homocysteine + H+ in the cytosol. S-Adenosyl-L-Methionine:3-(All-Trans-Octaprenyl)Benzene-1,2-Diol 2-O-Methyltransferase (EC 2.1.1.222), encoded by pkt:AT984_13135 or azq:G3580_06810 or pmes:FX988_00825 or cid:P73_1401 or alt:ambt_19810 or ipa:Isop_1577 or rbs:RHODOSMS8_02987 or azz:DEW08_20660 or hyr:BSY239_1124 or opr:Ocepr_0155 or dma:DMR_39330 or alus:STSP2_02824 or metu:GNH96_12200 or mkn:MKAN_08760 or led:BBK82_28055 or brad:BF49_6552 or phz:CHX26_09895.
- 3-Polyprenylcatechol + S-Adenosyl-L-methionine ⇌ 2-Polyprenyl-6-methoxyphenol + S-Adenosyl-homocysteine + H+ in the cytosol. S-Adenosyl-L-Methionine:3-Polyprenylcatechol 1-O-Methyltransferase; (EC 2.1.1.-, 2.1.1.222), encoded by pkt:AT984_13135 or azq:G3580_06810 or pmes:FX988_00825 or cid:P73_1401 or alt:ambt_19810 or ipa:Isop_1577 or rbs:RHODOSMS8_02987 or azz:DEW08_20660 or hyr:BSY239_1124 or opr:Ocepr_0155 or dma:DMR_39330 or alus:STSP2_02824 or metu:GNH96_12200 or mkn:MKAN_08760 or led:BBK82_28055 or brad:BF49_6552 or phz:CHX26_09895.
- 2-Polyprenyl-3-methyl-5-hydroxy-6-methoxy-1,4-benzoquinone + S-Adenosyl-L-methionine ⇌ Q + S-Adenosyl-homocysteine in the cytosol. R08781 (EC 2.1.1.114, 2.1.1.64), encoded by pkt:AT984_13135 or azq:G3580_06810 or pmes:FX988_00825 or cid:P73_1401 or alt:ambt_19810 or ipa:Isop_1577 or rbs:RHODOSMS8_02987 or azz:DEW08_20660 or hyr:BSY239_1124 or opr:Ocepr_0155 or dma:DMR_39330 or alus:STSP2_02824 or metu:GNH96_12200 or mkn:MKAN_08760 or led:BBK82_28055 or brad:BF49_6552 or phz:CHX26_09895.
- O2 + 2-Polyprenyl-6-methoxyphenol ⇌ 2-Polyprenyl-6-methoxy-1,4-benzoquinone + H2O in the cytosol. R08773 (EC 1.14.13.-), encoded by salo:EF888_01150.
- NADH + H+ + mql7 ⇌ NAD + Menaquinol in the cytosol. Nadh:Menaquinone Oxidoreductase (EC 1.6.5.2), encoded by sphi:TS85_02600 or mkn:MKAN_23540 or dat:HRM2_16600 or emg:BBD33_11400.
- 2-Octaprenyl-6-methoxy-1,4-benzoquinone + S-Adenosyl-L-methionine → 2-Octaprenyl-3-methyl-6-methoxy-1,4-benzoquinone + S-Adenosyl-homocysteine + H+ in the cytosol. rxn03397_c (EC 2.1.1.201), encoded by thep:DYI95_006290 or kit:CFP65_4471 or mchi:AN480_12895 or now:GBF35_28745 or noz:DMB37_36850 or rjg:CCGE525_02320 or mac:MA_4347 or mkn:MKAN_18830 or tni:TVNIR_2848 or plw:D5F53_33050 or mma:MM_2308 or dein:DAAJ005_08940 or mma:MM_2332 or metm:MSMTP_2104 or rhb:NY08_4818 or lyd:D7I47_09510 or cfl:Cfla_3576 or mba:Mbar_A0008.
- L-Tyrosine + 2-Oxoglutarate ⇌ p-hydroxyphenylpyruvate + L-Glutamate in the cytosol. Tyrosine Transaminase (EC 2.6.1.1, 2.6.1.5, 2.6.1.57), encoded by mkn:MKAN_03255 or mkn:MKAN_19890 or mkn:MKAN_13980 or mkn:MKAN_27850 or mkn:MKAN_20230 or thep:DYI95_001560 or mkn:MKAN_04065.
- Chorismate ⇌ Isochorismate in the cytosol. Menf (EC 5.4.4.2, 5.4.99.6), encoded by mkn:MKAN_21645.
- 2-Oxoglutarate + H+ + Isochorismate → 2-Succinyl-5-enolpyruvyl-6-hydroxy-3-cyclohexene-1-carboxylate + CO2 in the cytosol. Sephchc Synthase (EC 2.2.1.9), encoded by mkn:MKAN_18815.
- 2-Succinyl-5-enolpyruvyl-6-hydroxy-3-cyclohexene-1-carboxylate → Pyruvate + SHCHC in the cytosol. 5-Enolpyruvoyl-6-Hydroxy-2-Succinylcyclohex-3-Ene-1-Carboxylate Pyruvate-Lyase [(1R,6R)-6-Hydroxy-2-Succinylcyclohexa-2,4-Diene-1-Carboxylate-Forming] (EC 4.2.99.20), encoded by sje:AAV35_004060 or proc:Ptc2401_01967.
- SHCHC → H2O + Succinylbenzoate in the cytosol. (1R,6R)-6-hydroxy-2-succinylcyclohexa-2,4-diene-1-carboxylate hydrolyase (2-succinylbenzoate-forming) (EC 4.2.1.113), encoded by mli:MULP_00927 or mkn:MKAN_18805.
- Succinylbenzoate + ATP + CoA → Succinylbenzoyl-CoA + PPi + AMP + H+ in the cytosol. O-Succinylbenzoate:CoA ligase (AMP-forming) (EC 6.2.1.26), encoded by mkn:MKAN_18750 or cag:Cagg_1159.
- H+ + Succinylbenzoyl-CoA ⇌ H2O + 1,4-Dihydroxy-2-naphthoyl-CoA in the cytosol. Naphthoate Synthase (EC 4.1.3.36), encoded by mkn:MKAN_18785.
- 1,4-Dihydroxy-2-naphthoyl-CoA + H2O → 1-4-Dihydroxy-2-naphthoate + CoA + H+ in the cytosol. 1,4-dihydroxy-2-naphthoyl-CoA hydrolase (EC 3.1.2.28), encoded by mkn:MKAN_00435 or ssia:A7J05_05940.
- 1-4-Dihydroxy-2-naphthoate + Phytyl diphosphate → Demethylphylloquinone + CO2 + PPi + 2 H+ in the cytosol. rxn04673 (EC 2.5.1.-), encoded by mkn:MKAN_18705.
- Demethylphylloquinone + S-Adenosyl-L-methionine → Vitamin K1 + S-Adenosyl-homocysteine + H+ in the cytosol. rxn04674 (EC 2.1.1.163), encoded by thep:DYI95_006290 or kit:CFP65_4471 or mchi:AN480_12895 or now:GBF35_28745 or noz:DMB37_36850 or rjg:CCGE525_02320 or mac:MA_4347 or mkn:MKAN_18830 or tni:TVNIR_2848 or plw:D5F53_33050 or mma:MM_2308 or dein:DAAJ005_08940 or mma:MM_2332 or metm:MSMTP_2104 or rhb:NY08_4818 or lyd:D7I47_09510 or cfl:Cfla_3576 or mba:Mbar_A0008.
- 4-Hydroxybenzoyl-CoA + H2O → 4-Hydroxybenzoate + CoA + H+ in the cytosol. 4-Hydroxybenzoyl-CoA hydrolase (EC 3.1.2.23), encoded by ati:AL072_23335.
- Farnesylfarnesylgeraniol + 4-Hydroxybenzoate → 3-Octaprenyl-4-hydroxybenzoate + PPi + H+ in the cytosol. All-Trans-Octaprenyl-Diphosphate:4-Hydroxybenzoate 3-Octaprenyltransferase (EC 2.5.1.-, 2.5.1.39), encoded by mkn:MKAN_28450.
- Polyprenyl diphosphate + 4-Hydroxybenzoate ⇌ 4-Hydroxy-3-polyprenylbenzoate + PPi + H+ in the cytosol. Polyisopentenylpyrolinate:4-hydroxybenzoate nonaprenyltransferase (EC 2.5.1.-, 2.5.1.39), encoded by mkn:MKAN_28450.
- 2-Methyl-6-phytylquinol + S-Adenosyl-L-methionine → 2,3-Dimethyl-5-phytylquinol + S-Adenosyl-homocysteine + H+ in the cytosol. R07501 (EC 2.1.1.-, 2.1.1.295), encoded by pbm:CL52_05635 or syi:SB49_00195.
- 2,3-Dimethyl-5-phytylquinol → gamma-Tocopherol in the cytosol. R07502 (EC 5.5.1.24), encoded by mkn:MKAN_03880.
- gamma-Tocopherol + S-Adenosyl-L-methionine → Vitamin E + S-Adenosyl-homocysteine + H+ in the cytosol. S-adenosyl-L-methionine:gamma-tocopherol 5-O-methyltransferase (EC 2.1.1.95), encoded by moc:BB934_00915 or spht:K426_22279 or cman:A9D14_18045 or alo:CRK55118 or sphb:EP837_02656 or ery:CP97_05405 or art:Arth_1026 or rul:UC8_29360.
- Chorismate → Pyruvate + 4-Hydroxybenzoate in the cytosol. chorismate pyruvate-lyase (4-hydroxybenzoate-forming) (EC 4.1.3.40), encoded by mkn:MKAN_23935.
- 2-Methyl-6-phytylquinol → delta-Tocopherol in the cytosol. R07503, encoded by mkn:MKAN_03880.
- delta-Tocopherol + S-Adenosyl-L-methionine → beta-Tocopherol + S-Adenosyl-homocysteine + H+ in the cytosol. RXN-2562 (EC 2.1.1.95), encoded by moc:BB934_00915 or spht:K426_22279 or cman:A9D14_18045 or alo:CRK55118 or sphb:EP837_02656 or ery:CP97_05405 or art:Arth_1026 or rul:UC8_29360.

Genes: thep:DYI95_006290, kit:CFP65_4471, mchi:AN480_12895, now:GBF35_28745, noz:DMB37_36850, rjg:CCGE525_02320, mac:MA_4347, mkn:MKAN_18830, tni:TVNIR_2848, plw:D5F53_33050, mma:MM_2308, dein:DAAJ005_08940, mma:MM_2332, metm:MSMTP_2104, rhb:NY08_4818, lyd:D7I47_09510, cfl:Cfla_3576, mba:Mbar_A0008, mkn:MKAN_18750, cag:Cagg_1159, mli:MULP_00927, mkn:MKAN_18805, pkt:AT984_13135, azq:G3580_06810, pmes:FX988_00825, cid:P73_1401, alt:ambt_19810, ipa:Isop_1577, rbs:RHODOSMS8_02987, azz:DEW08_20660, hyr:BSY239_1124, opr:Ocepr_0155, dma:DMR_39330, alus:STSP2_02824, metu:GNH96_12200, mkn:MKAN_08760, led:BBK82_28055, brad:BF49_6552, phz:CHX26_09895, sphi:TS85_02600, mkn:MKAN_23540, dat:HRM2_16600, emg:BBD33_11400, mkn:MKAN_18815, mkn:MKAN_03255, mkn:MKAN_19890, mkn:MKAN_13980, mkn:MKAN_27850, mkn:MKAN_20230, thep:DYI95_001560, mkn:MKAN_04065, moc:BB934_00915, spht:K426_22279, cman:A9D14_18045, alo:CRK55118, sphb:EP837_02656, ery:CP97_05405, art:Arth_1026, rul:UC8_29360, mkn:MKAN_21645, mkn:MKAN_00435, ssia:A7J05_05940, ati:AL072_23335, mkn:MKAN_18785, sje:AAV35_004060, proc:Ptc2401_01967, salo:EF888_01150, pbm:CL52_05635, syi:SB49_00195, mkn:MKAN_28450, mkn:MKAN_18705, mkn:MKAN_23935, mkn:MKAN_03880

Subsystem: Ubiquinone and other terpenoid-quinone biosynthesis